Nicotinate and nicotinamide metabolism in Pyrococcus horikoshii OT3
Subsystem of KBase model GCF_000011105.1, a genome-scale metabolic model of Pyrococcus horikoshii OT3. It holds 9 reactions and 8 genes.
The model file names no subsystems; reactions are grouped by the subsystem or pathway that their identifiers have in BiGG, VMH, KEGG or MetaCyc, so a group may be only a fragment of its pathway.

1. Nicotinamide amidohydrolase, EC 3.5.1.19, 3.5.1.4
   H2O + Nicotinamide → NH3 + Niacin  (cytosol)
   Genes: PH_RS04705

2. Nicotinate D-ribonucleotide:diphosphate phosphoribosyltransferase, EC 2.4.2.11
   PPi + Nicotinate ribonucleotide ⇌ PRPP + Niacin  (cytosol)
   Genes: PH_RS08810

3. Nicotinate-nucleotide:pyrophosphate phosphoribosyltransferase (carboxylating), EC 2.4.2.19
   H+ + PRPP + Quinolinate → CO2 + PPi + Nicotinate ribonucleotide  (cytosol)
   Genes: nadC

4. ATP:nicotinamide-nucleotide adenylyltransferase, EC 2.7.7.1, 2.7.7.18
   ATP + Nicotinate ribonucleotide → PPi + Deamido-NAD  (cytosol)

5. deamido-NAD+:ammonia ligase (AMP-forming), EC 6.3.1.5, 6.3.5.1
   ATP + NH3 + Deamido-NAD → NAD + PPi + AMP + 2 H+  (cytosol)
   Genes: PH_RS00825

6. ATP:nicotinamide-nucleotide adenylyltransferase, EC 2.7.7.1, 2.7.7.18
   ATP + Nicotinamide ribonucleotide ⇌ NAD + PPi  (cytosol)
   Genes: PH_RS02180

7. ATP:NAD+ 2'-phosphotransferase, EC 2.7.1.23
   ATP + NAD ⇌ NADP + ADP + H+  (cytosol)
   Genes: PH_RS05040

8. L-aspartate:oxygen oxidoreductase, EC 1.4.3.16
   O2 + L-Aspartate → H2O2 + H+ + Iminoaspartate  (cytosol)
   Genes: PH_RS00090

9. glycerone phosphate:iminosuccinate alkyltransferase (cyclizing), EC 2.5.1.72
   Glycerone-phosphate + Iminoaspartate → 2 H2O + Phosphate + Quinolinate  (cytosol)
   Genes: nadA

Genes: nadA, nadC, PH_RS04705, PH_RS02180, PH_RS08810, PH_RS05040, PH_RS00090, PH_RS00825